Regulon: Tp57577_TGAC_v2_gene19428 targets
Species: Trifolium pratense
Database: PlantRegMap
Method: promoter scan with the factor's binding motif, no further support

Genes with the motif in their promoter (251):
Tp57577_TGAC_v2_gene27056, Tp57577_TGAC_v2_gene13817, Tp57577_TGAC_v2_gene10728, Tp57577_TGAC_v2_gene745, Tp57577_TGAC_v2_gene4619, Tp57577_TGAC_v2_gene35596, Tp57577_TGAC_v2_gene11003, Tp57577_TGAC_v2_gene30861, Tp57577_TGAC_v2_gene38791, Tp57577_TGAC_v2_gene1457, Tp57577_TGAC_v2_gene31057, Tp57577_TGAC_v2_gene29393, Tp57577_TGAC_v2_gene4939, Tp57577_TGAC_v2_gene25323, Tp57577_TGAC_v2_gene15840, Tp57577_TGAC_v2_gene12607, Tp57577_TGAC_v2_gene26900, Tp57577_TGAC_v2_gene10838, Tp57577_TGAC_v2_gene4869, Tp57577_TGAC_v2_gene27209, Tp57577_TGAC_v2_gene36141, Tp57577_TGAC_v2_gene11846, Tp57577_TGAC_v2_gene11886, Tp57577_TGAC_v2_gene20922, Tp57577_TGAC_v2_gene4508,
Tp57577_TGAC_v2_gene2526, Tp57577_TGAC_v2_gene26231, Tp57577_TGAC_v2_gene8024, Tp57577_TGAC_v2_gene17053, Tp57577_TGAC_v2_gene40752, Tp57577_TGAC_v2_gene35811, Tp57577_TGAC_v2_gene33141, Tp57577_TGAC_v2_gene29471, Tp57577_TGAC_v2_gene32849, Tp57577_TGAC_v2_gene33457, Tp57577_TGAC_v2_gene29034, Tp57577_TGAC_v2_gene3417, Tp57577_TGAC_v2_gene17144, Tp57577_TGAC_v2_gene35687, Tp57577_TGAC_v2_gene32281, Tp57577_TGAC_v2_gene20892, Tp57577_TGAC_v2_gene8378, Tp57577_TGAC_v2_gene35237, Tp57577_TGAC_v2_gene5358, Tp57577_TGAC_v2_gene5222, Tp57577_TGAC_v2_gene23956, Tp57577_TGAC_v2_gene3140, Tp57577_TGAC_v2_gene37418, Tp57577_TGAC_v2_gene33694, Tp57577_TGAC_v2_gene35941,
Tp57577_TGAC_v2_gene32326, Tp57577_TGAC_v2_gene7520, Tp57577_TGAC_v2_gene2724, Tp57577_TGAC_v2_gene24150, Tp57577_TGAC_v2_gene24506, Tp57577_TGAC_v2_gene29799, Tp57577_TGAC_v2_gene7612, Tp57577_TGAC_v2_gene5117, Tp57577_TGAC_v2_gene35485, Tp57577_TGAC_v2_gene26527, Tp57577_TGAC_v2_gene8838, Tp57577_TGAC_v2_gene4549, Tp57577_TGAC_v2_gene38816, Tp57577_TGAC_v2_gene10125, Tp57577_TGAC_v2_gene12787, Tp57577_TGAC_v2_gene34371, Tp57577_TGAC_v2_gene31709, Tp57577_TGAC_v2_gene17729, Tp57577_TGAC_v2_gene24735, Tp57577_TGAC_v2_gene37370, Tp57577_TGAC_v2_gene26577, Tp57577_TGAC_v2_gene7264, Tp57577_TGAC_v2_gene2330, Tp57577_TGAC_v2_gene17071, Tp57577_TGAC_v2_gene29047,
Tp57577_TGAC_v2_gene31884, Tp57577_TGAC_v2_gene24421, Tp57577_TGAC_v2_gene24040, Tp57577_TGAC_v2_gene7166, Tp57577_TGAC_v2_gene21271, Tp57577_TGAC_v2_gene14238, Tp57577_TGAC_v2_gene25751, Tp57577_TGAC_v2_gene24170, Tp57577_TGAC_v2_gene12651, Tp57577_TGAC_v2_gene1914, Tp57577_TGAC_v2_gene2795, Tp57577_TGAC_v2_gene383, Tp57577_TGAC_v2_gene27991, Tp57577_TGAC_v2_gene9790, Tp57577_TGAC_v2_gene1657, Tp57577_TGAC_v2_gene6053, Tp57577_TGAC_v2_gene4374, Tp57577_TGAC_v2_gene17302, Tp57577_TGAC_v2_gene1500, Tp57577_TGAC_v2_gene9146, Tp57577_TGAC_v2_gene31997, Tp57577_TGAC_v2_gene16890, Tp57577_TGAC_v2_gene19417, Tp57577_TGAC_v2_gene5300, Tp57577_TGAC_v2_gene16428,
Tp57577_TGAC_v2_gene26727, Tp57577_TGAC_v2_gene35880, Tp57577_TGAC_v2_gene7834, Tp57577_TGAC_v2_gene35176, Tp57577_TGAC_v2_gene1893, Tp57577_TGAC_v2_gene33285, Tp57577_TGAC_v2_gene21056, Tp57577_TGAC_v2_gene34756, Tp57577_TGAC_v2_gene2770, Tp57577_TGAC_v2_gene34499, Tp57577_TGAC_v2_gene430, Tp57577_TGAC_v2_gene17293, Tp57577_TGAC_v2_gene2161, Tp57577_TGAC_v2_gene34501, Tp57577_TGAC_v2_gene18856, Tp57577_TGAC_v2_gene16017, Tp57577_TGAC_v2_gene31695, Tp57577_TGAC_v2_gene11273, Tp57577_TGAC_v2_gene25471, Tp57577_TGAC_v2_gene39069, Tp57577_TGAC_v2_gene3350, Tp57577_TGAC_v2_gene24165, Tp57577_TGAC_v2_gene971, Tp57577_TGAC_v2_gene15099, Tp57577_TGAC_v2_gene27017,
Tp57577_TGAC_v2_gene10234, Tp57577_TGAC_v2_gene34377, Tp57577_TGAC_v2_gene5191, Tp57577_TGAC_v2_gene13825, Tp57577_TGAC_v2_gene15201, Tp57577_TGAC_v2_gene6607, Tp57577_TGAC_v2_gene23375, Tp57577_TGAC_v2_gene32065, Tp57577_TGAC_v2_gene16074, Tp57577_TGAC_v2_gene31424, Tp57577_TGAC_v2_gene11948, Tp57577_TGAC_v2_gene34350, Tp57577_TGAC_v2_gene16602, Tp57577_TGAC_v2_gene33701, Tp57577_TGAC_v2_gene884, Tp57577_TGAC_v2_gene38801, Tp57577_TGAC_v2_gene40107, Tp57577_TGAC_v2_gene2796, Tp57577_TGAC_v2_gene21007, Tp57577_TGAC_v2_gene29139, Tp57577_TGAC_v2_gene24728, Tp57577_TGAC_v2_gene17533, Tp57577_TGAC_v2_gene10468, Tp57577_TGAC_v2_gene19082, Tp57577_TGAC_v2_gene32794,
Tp57577_TGAC_v2_gene6335, Tp57577_TGAC_v2_gene22965, Tp57577_TGAC_v2_gene24733, Tp57577_TGAC_v2_gene17077, Tp57577_TGAC_v2_gene17567, Tp57577_TGAC_v2_gene18120, Tp57577_TGAC_v2_gene28632, Tp57577_TGAC_v2_gene34108, Tp57577_TGAC_v2_gene1312, Tp57577_TGAC_v2_gene31296, Tp57577_TGAC_v2_gene23576, Tp57577_TGAC_v2_gene25708, Tp57577_TGAC_v2_gene29764, Tp57577_TGAC_v2_gene6901, Tp57577_TGAC_v2_gene36462, Tp57577_TGAC_v2_gene22484, Tp57577_TGAC_v2_gene3697, Tp57577_TGAC_v2_gene26628, Tp57577_TGAC_v2_gene18203, Tp57577_TGAC_v2_gene37141, Tp57577_TGAC_v2_gene17556, Tp57577_TGAC_v2_gene25476, Tp57577_TGAC_v2_gene38451, Tp57577_TGAC_v2_gene40101, Tp57577_TGAC_v2_gene26068,
Tp57577_TGAC_v2_gene34259, Tp57577_TGAC_v2_gene24271, Tp57577_TGAC_v2_gene5126, Tp57577_TGAC_v2_gene24036, Tp57577_TGAC_v2_gene24105, Tp57577_TGAC_v2_gene23789, Tp57577_TGAC_v2_gene30656, Tp57577_TGAC_v2_gene11402, Tp57577_TGAC_v2_gene17401, Tp57577_TGAC_v2_gene11606, Tp57577_TGAC_v2_gene2487, Tp57577_TGAC_v2_gene32502, Tp57577_TGAC_v2_gene25793, Tp57577_TGAC_v2_gene27773, Tp57577_TGAC_v2_gene40767, Tp57577_TGAC_v2_gene4610, Tp57577_TGAC_v2_gene5801, Tp57577_TGAC_v2_gene18906, Tp57577_TGAC_v2_gene24242, Tp57577_TGAC_v2_gene7921, Tp57577_TGAC_v2_gene1041, Tp57577_TGAC_v2_gene35701, Tp57577_TGAC_v2_gene24008, Tp57577_TGAC_v2_gene32431, Tp57577_TGAC_v2_gene19586,
Tp57577_TGAC_v2_gene15499, Tp57577_TGAC_v2_gene5619, Tp57577_TGAC_v2_gene14859, Tp57577_TGAC_v2_gene34941, Tp57577_TGAC_v2_gene3051, Tp57577_TGAC_v2_gene3370, Tp57577_TGAC_v2_gene11354, Tp57577_TGAC_v2_gene20716, Tp57577_TGAC_v2_gene14934, Tp57577_TGAC_v2_gene38565, Tp57577_TGAC_v2_gene6246, Tp57577_TGAC_v2_gene38478, Tp57577_TGAC_v2_gene8574, Tp57577_TGAC_v2_gene37340, Tp57577_TGAC_v2_gene32423, Tp57577_TGAC_v2_gene13190, Tp57577_TGAC_v2_gene22984, Tp57577_TGAC_v2_gene7821, Tp57577_TGAC_v2_gene16169, Tp57577_TGAC_v2_gene7185, Tp57577_TGAC_v2_gene2221, Tp57577_TGAC_v2_gene30161, Tp57577_TGAC_v2_gene24225, Tp57577_TGAC_v2_gene12543, Tp57577_TGAC_v2_gene24290,
Tp57577_TGAC_v2_gene36831, Tp57577_TGAC_v2_gene1237, Tp57577_TGAC_v2_gene3560, Tp57577_TGAC_v2_gene29961, Tp57577_TGAC_v2_gene38519, Tp57577_TGAC_v2_gene3758, Tp57577_TGAC_v2_gene16104, Tp57577_TGAC_v2_gene39600, Tp57577_TGAC_v2_gene8279, Tp57577_TGAC_v2_gene6484, Tp57577_TGAC_v2_gene2548, Tp57577_TGAC_v2_gene15682, Tp57577_TGAC_v2_gene19953, Tp57577_TGAC_v2_gene1443, Tp57577_TGAC_v2_gene12707, Tp57577_TGAC_v2_gene15026, Tp57577_TGAC_v2_gene16360, Tp57577_TGAC_v2_gene11064, Tp57577_TGAC_v2_gene10317, Tp57577_TGAC_v2_gene24902, Tp57577_TGAC_v2_gene14035, Tp57577_TGAC_v2_gene40527, Tp57577_TGAC_v2_gene40741, Tp57577_TGAC_v2_gene8519, Tp57577_TGAC_v2_gene13514,
Tp57577_TGAC_v2_gene29939
